# Pentose and glucuronate interconversions - Microbacterium neungamense
KEGG pathway mnf00040
Organism: Microbacterium neungamense (Prokaryotes > Bacteria > Actinomycetota > Microbacterium)
The steps and any description are KEGG's general ones. This genome's genes are matched to them by orthology.
Class: Metabolism > Carbohydrate metabolism

Reactions
* UDP-glucose <=> UDP-glucuronate. UDP-glucose + H2O + 2 NAD+ <=> UDP-glucuronate + 2 NADH + 2 H+ (R00286, EC 1.1.1.22). Catalysed by UDPglucose 6-dehydrogenase: JSY13_02130.
* D-Xylulose <=> D-Xylulose 5-phosphate. ATP + D-Xylulose <=> ADP + D-Xylulose 5-phosphate (R01639, EC 2.7.1.17). Catalysed by xylulokinase: JSY13_01480, xylB (JSY13_11270), JSY13_11775.
* D-Glucose 1-phosphate => UDP-glucose. UTP + D-Glucose 1-phosphate <=> Diphosphate + UDP-glucose (R00289, EC 2.7.7.9). Catalysed by UTP--glucose-1-phosphate uridylyltransferase: galU (JSY13_09425).
* D-Ribulose 5-phosphate <=> D-Xylulose 5-phosphate (R01529, EC 5.1.3.1). Catalysed by ribulose-phosphate 3-epimerase: rpe (JSY13_06530).
